2-deoxy-D-ribose 1-phosphate degradation in Cryobacterium zongtaii

Class: Carbohydrate degradation. Proteins placed by automatic annotation (unreviewed entries).

Sub-pathway: D-glyceraldehyde 3-phosphate and acetaldehyde from 2-deoxy-alpha-D-ribose 1-phosphate
Step 2 of 2: deoxyribose-phosphate aldolase (EC 4.1.2.4). Genes: deoC (C3B61_17270, A0A2S3ZAV3), deoC (C3B61_11155, A0A2S3ZER3)
  2-deoxy-D-ribose 5-phosphate = D-glyceraldehyde 3-phosphate + acetaldehyde [RHEA:12821]
